Redox homeostasis > thiol-based redox regulation > thioredoxin activities > O-type thioredoxin
Setaria italica, MapMan bin assignment (PLAZA 5.0)

Identifier: 10.4.3.3
Parent bin: Redox homeostasis > thiol-based redox regulation > thioredoxin activities

Genes assigned to this bin (1):
- Seita.4G269100
